D-alanine biosynthesis in Periweissella cryptocerci

Class: Amino-acid biosynthesis. Proteins placed by automatic annotation (unreviewed entries).

Sub-pathway: D-alanine from L-alanine
Step 1 of 1: alanine racemase (EC 5.1.1.1). Genes: alr (EQG49_08445, A0A4P6YUN0), alr (EQG49_08495, A0A4P6YUN8), alr (EQG49_11595, A0A4P6YW68)
  L-alanine = D-alanine [RHEA:20249]
